Organism: Fragaria vesca
Source: MapMan bin assignment (PLAZA 5.0)

Genes assigned to this bin (2):
- FvH4_2g34490
- FvH4_4g12880

MapMan bin: Protein translocation > chloroplast > inner envelope TIC translocation system > regulatory factor (Tic22)
Identifier: 23.1.3.6
Parent bin: Protein translocation > chloroplast > inner envelope TIC translocation system
